Chlorocyclohexane and chlorobenzene degradation - Pseudarthrobacter quantipunctorum
KEGG pathway pqa00361
Organism: Pseudarthrobacter quantipunctorum (Prokaryotes > Bacteria > Actinomycetota > Pseudarthrobacter)
The steps and any description are KEGG's general ones. This genome's genes are matched to them by orthology.
Only part of this genome's gene assignments is listed here.
Class: Metabolism > Xenobiotics biodegradation and metabolism

[Reactions]
  4-Chlorocatechol => 3-Chloro-cis,cis-muconate. 4-Chlorocatechol + Oxygen <=> 3-Chloro-cis,cis-muconate (R04258, EC 1.13.11.1). Catalysed by catechol 1,2-dioxygenase: catA (WHH00_10135).
  Tetrachlorocatechol => Tetrachloro-cis,cis-muconate. Tetrachlorocatechol + Oxygen <=> Tetrachloro-cis,cis-muconate (R09134, EC 1.13.11.1). Catalysed by catechol 1,2-dioxygenase: catA.
